# Ether lipid metabolism - Homarus americanus (American lobster)
KEGG pathway hame00565
Organism: Homarus americanus (American lobster) (Eukaryotes > Animals > other Arthropods > Crustaceans)
Genes are placed on KEGG's reference pathway by orthology. The organism may not use every step.
Class: Metabolism > Lipid metabolism

Reactions:
- 1-(1-Alkenyl)-sn-glycero-3-phosphocholine => sn-Glycero-3-phosphocholine. 1-(1-Alkenyl)-sn-glycero-3-phosphocholine + H2O <=> Aldehyde + sn-Glycero-3-phosphocholine (R02745, EC 3.3.2.2). Catalysed by alkenylglycerophosphocholine hydrolase: 121857199, 121871928.
- sn-Glycero-3-phosphoethanolamine => 1-(1-Alkenyl)-sn-glycero-3-phosphoethanolamine. 1-(1-Alkenyl)-sn-glycero-3-phosphoethanolamine + H2O <=> Aldehyde + sn-Glycero-3-phosphoethanolamine (R03415, EC 3.3.2.2). Catalysed by alkenylglycerophosphocholine hydrolase: 121857199, 121871928.
- O-1-Alk-1-enyl-2-acyl-sn-glycero-3-phosphoethanolamine => 1-(1-Alkenyl)-sn-glycero-3-phosphoethanolamine. O-1-Alk-1-enyl-2-acyl-sn-glycero-3-phosphoethanolamine + H2O <=> 1-(1-Alkenyl)-sn-glycero-3-phosphoethanolamine + Carboxylate (R07379, EC 3.1.1.4). Catalysed by secretory phospholipase A2: 121855846, 121860832, 121866374, 121867107, 121870065, 121870240, 121870819; cytosolic phospholipase A2: 121854357; calcium-independent phospholipase A2: iPLA2-VIA (121859539), 121871842.
- 1-(1-Alkenyl)-sn-glycero-3-phosphoethanolamine => 1-(1-Alkenyl)-sn-glycerol. 1-(1-Alkenyl)-sn-glycero-3-phosphoethanolamine + H2O <=> 1-(1-Alkenyl)-sn-glycerol + Ethanolamine phosphate (R07380, EC 3.1.4.-). Catalysed by ectonucleotide pyrophosphatase/phosphodiesterase family member 6: 121857672, 121860968.
- 1-(1-Alkenyl)-sn-glycero-3-phosphoethanolamine => 1-(1-Alkenyl)-sn-glycero-3-phosphate. 1-(1-Alkenyl)-sn-glycero-3-phosphoethanolamine + H2O <=> 1-(1-Alkenyl)-sn-glycero-3-phosphate + Ethanolamine (R07388, EC 3.1.4.39). Catalysed by lysophospholipase D: 121879139.
- O-1-Alk-1-enyl-2-acyl-sn-glycero-3-phosphoethanolamine <=> 1-Alkenyl-2-acylglycerol. O-1-Alk-1-enyl-2-acyl-sn-glycero-3-phosphoethanolamine + CMP <=> 1-Alkenyl-2-acylglycerol + CDP-ethanolamine (R07384, EC 2.7.8.1). Catalysed by ethanolaminephosphotransferase: 121866942, bbc (121877873).
- O-1-Alk-1-enyl-2-acyl-sn-glycero-3-phosphoethanolamine => 2-Acyl-1-(1-alkenyl)-sn-glycero-3-phosphate. O-1-Alk-1-enyl-2-acyl-sn-glycero-3-phosphoethanolamine + H2O <=> 2-Acyl-1-(1-alkenyl)-sn-glycero-3-phosphate + Ethanolamine (R07385, EC 3.1.4.4). Catalysed by phospholipase D1/2: 121861204, 121867405, 121868255, 121868370, 121873651; phospholipase D3/4: 121867939.
- 2-Acetyl-1-alkyl-sn-glycero-3-phosphocholine => 1-Organyl-2-lyso-sn-glycero-3-phosphocholine. 2-Acetyl-1-alkyl-sn-glycero-3-phosphocholine + H2O <=> 1-Organyl-2-lyso-sn-glycero-3-phosphocholine + Acetate (R04452, EC 3.1.1.47). Catalysed by platelet-activating factor acetylhydrolase: 121866778; platelet-activating factor acetylhydrolase IB subunit alpha: Lis-1 (121869297); platelet-activating factor acetylhydrolase IB subunit beta/gamma: Paf-AHalpha (121860924).
- 1-Organyl-2-lyso-sn-glycero-3-phosphocholine => 2-Acetyl-1-alkyl-sn-glycero-3-phosphocholine. Acetyl-CoA + 1-Organyl-2-lyso-sn-glycero-3-phosphocholine <=> CoA + 2-Acetyl-1-alkyl-sn-glycero-3-phosphocholine (R03437, EC 2.3.1.67). Catalysed by lysophosphatidylcholine acyltransferase / lyso-PAF acetyltransferase: LPCAT (121861561).
- 1-Organyl-2-lyso-sn-glycero-3-phosphocholine => 1-Radyl-2-acyl-sn-glycero-3-phosphocholine. Acyl-CoA + 1-Organyl-2-lyso-sn-glycero-3-phosphocholine <=> CoA + 1-Radyl-2-acyl-sn-glycero-3-phosphocholine (R03438, EC 2.3.1.23). Catalysed by lysophosphatidylcholine acyltransferase / lyso-PAF acetyltransferase: LPCAT.
- 1-Radyl-2-acyl-sn-glycero-3-phosphocholine => 1-Organyl-2-lyso-sn-glycero-3-phosphocholine. 1-Radyl-2-acyl-sn-glycero-3-phosphocholine + H2O <=> 1-Organyl-2-lyso-sn-glycero-3-phosphocholine + Carboxylate (R07387, EC 3.1.1.4). Catalysed by secretory phospholipase A2: 121855846, 121860832, 121866374, 121867107, 121870065, 121870240, 121870819; cytosolic phospholipase A2: 121854357; calcium-independent phospholipase A2: iPLA2-VIA, 121871842.
- 2-Acyl-1-alkyl-sn-glycero-3-phosphate => 1-Alkyl-2-acylglycerol. 2-Acyl-1-alkyl-sn-glycero-3-phosphate + H2O <=> 1-Alkyl-2-acylglycerol + Orthophosphate (R04162, EC 3.1.3.4). Catalysed by phospholipid phosphatase: 121860053, 121874290.
- 1-Alkyl-2-acylglycerol => 1-Alkyl-2-acylglycerophosphoethanolamine. CDP-ethanolamine + 1-Alkyl-2-acylglycerol <=> CMP + 1-Alkyl-2-acylglycerophosphoethanolamine (R06364, EC 2.7.8.1). Catalysed by ethanolaminephosphotransferase: 121866942, bbc.
- 1-Alkyl-2-acylglycerophosphoethanolamine => O-1-Alk-1-enyl-2-acyl-sn-glycero-3-phosphoethanolamine. 1-Alkyl-2-acylglycerophosphoethanolamine + 2 Ferrocytochrome b5 + Oxygen + 2 H+ <=> O-1-Alk-1-enyl-2-acyl-sn-glycero-3-phosphoethanolamine + 2 Ferricytochrome b5 + 2 H2O (R04571, EC 1.14.19.77). Catalysed by plasmanylethanolamine desaturase: Kua (121877625).
- Galactosyl-1-alkyl-2-acylglycerol => Seminolipid. 3'-Phosphoadenylyl sulfate + Galactosyl-1-alkyl-2-acylglycerol <=> Adenosine 3',5'-bisphosphate + Seminolipid (R10805, EC 2.8.2.11). Catalysed by galactosylceramide sulfotransferase: 121856164, 121870680.
- Acylglycerone phosphate => O-Alkylglycerone phosphate. Acylglycerone phosphate + Long-chain alcohol <=> O-Alkylglycerone phosphate + Long-chain acid anion (R04311, EC 2.5.1.26). Catalysed by alkyldihydroxyacetonephosphate synthase: Agps (121860071).
